Organism: Roseibium marinum. Proteins placed by automatic annotation (unreviewed entries).

Sub-pathway: 4-methyl-5-(2-phosphoethyl)-thiazole from 5-(2-hydroxyethyl)-4-methylthiazole
Step 1 of 1: hydroxyethylthiazole kinase (EC 2.7.1.50). Genes: thiM (CLV41_1124, A0A2S3ULJ3)
  5-(2-hydroxyethyl)-4-methylthiazole + ATP = 4-methyl-5-(2-phosphooxyethyl)-thiazole + ADP + H(+) [RHEA:24212]

Sub-pathway: thiamine phosphate from 4-amino-2-methyl-5-diphosphomethylpyrimidine and 4-methyl-5-(2-phosphoethyl)-thiazole
Step 1 of 1: thiamine phosphate synthase (EC 2.5.1.3). Genes: thiE (CLV41_11050, A0A2S3UMX3)
  2-[(2R,5Z)-2-carboxy-4-methylthiazol-5(2H)-ylidene]ethyl phosphate + 4-amino-2-methyl-5-(diphosphooxymethyl)pyrimidine + 2 H(+) = thiamine phosphate + CO2 + diphosphate [RHEA:47844]
  4-methyl-5-(2-phosphooxyethyl)-thiazole + 4-amino-2-methyl-5-(diphosphooxymethyl)pyrimidine + H(+) = thiamine phosphate + diphosphate [RHEA:22328]
  2-(2-carboxy-4-methylthiazol-5-yl)ethyl phosphate + 4-amino-2-methyl-5-(diphosphooxymethyl)pyrimidine + 2 H(+) = thiamine phosphate + CO2 + diphosphate [RHEA:47848]

Sub-pathway: thiamine diphosphate from thiamine phosphate
Step 1 of 1: thiamine-phosphate kinase (EC 2.7.4.16). Genes: thiL (CLV41_111196, A0A2S3UMM6)
  thiamine phosphate + ATP = thiamine diphosphate + ADP [RHEA:15913]

Not placed at a step:
Member: aminopyrimidine aminohydrolase (EC 3.5.99.2). Genes: CLV41_11527 (A0A2S3UL20), CLV41_109141 (A0A2S3UNT0), CLV41_106164 (A0A2S3USK5)
  4-amino-5-aminomethyl-2-methylpyrimidine + H2O = 4-amino-5-hydroxymethyl-2-methylpyrimidine + NH4(+) [RHEA:31799]
  thiamine + H2O = 5-(2-hydroxyethyl)-4-methylthiazole + 4-amino-5-hydroxymethyl-2-methylpyrimidine + H(+) [RHEA:17509]
Other members. Genes: CLV41_1123 (A0A2S3ULN1)

Pathway: thiamine diphosphate biosynthesis (cofactor biosynthesis) in Roseibium marinum.
